# Ubiquitin mediated proteolysis - Piliocolobus tephrosceles (Ugandan red Colobus)
KEGG pathway pteh04120
Organism: Piliocolobus tephrosceles (Ugandan red Colobus) (Eukaryotes > Animals > Mammals > Primates)
Derived from the reference map by orthology, which does not show that the pathway is active here.
Class: Genetic Information Processing > Folding, sorting and degradation

Protein ubiquitination plays an important role in eukaryotic cellular processes. It mainly functions as a signal for 26S proteasome dependent protein degradation. The addition of ubiquitin to proteins being degraded is performed by a reaction cascade consisting of three enzymes, named E1 (ubiquitin activating enzyme), E2 (ubiquitin conjugating enzyme), and E3 (ubiquitin ligase). Each E3 has specificity to its substrate, or proteins to be targeted by ubiquitination. Many E3s are discovered in eukaryotes and they are classified into four types: HECT type, U-box type, single RING-finger type, and multi-subunit RING-finger type. Multi-subunit RING-finger E3s are exemplified by cullin-Rbx E3s and APC/C. They consist of a RING-finger-containing subunit (RBX1 or RBX2) that functions to bind E2s, a scaffold-like cullin molecule, adaptor proteins, and a target recognizing subunit that binds substrates.

Genes:
- SAE1 (111519931): SUMO-activating enzyme subunit 1 isoform X2 [K10684; EC 6.2.1.45]
- BIRC7 (111520493): baculoviral IAP repeat-containing protein 7 isoform X1 [K16061]
- FZR1 (111520673): fizzy-related protein homolog isoform X1 [K03364]
- 111520808: SUMO-activating enzyme subunit 1-like isoform X1 [K10684; EC 6.2.1.45]
- ELOC (111520953): elongin-C [K03872]
- UBE2W (111520972): ubiquitin-conjugating enzyme E2 W isoform X3 [K10688; EC 2.3.2.23, 2.3.2.25]
- UBE2S (111521104): ubiquitin-conjugating enzyme E2 S [K10583; EC 2.3.2.23]
- UBE2G1 (111521243): ubiquitin-conjugating enzyme E2 G1 [K10575; EC 2.3.2.23]
- 111521424: ubiquitin-conjugating enzyme E2 N-like [K10580; EC 2.3.2.23]
- HERC1 (111521749): probable E3 ubiquitin-protein ligase HERC1 isoform X1 [K10594; EC 2.3.2.26]
- TRAF6 (111521878): TNF receptor-associated factor 6 [K03175; EC 2.3.2.27]
- UBE2D1 (111521925): ubiquitin-conjugating enzyme E2 D1 [K06689; EC 2.3.2.23]
- RHOBTB1 (111521936): rho-related BTB domain-containing protein 1 [K07868]
- PIAS4 (111521986): E3 SUMO-protein ligase PIAS4 [K16065; EC 2.3.2.27]
- SYVN1 (111522389): E3 ubiquitin-protein ligase synoviolin isoform X1 [K10601; EC 2.3.2.27]
- ANAPC10 (111522570): LOW QUALITY PROTEIN: anaphase-promoting complex subunit 10 [K03357]
- 111522653: ubiquitin-40S ribosomal protein S27a-like [K02977]
- DET1 (111522859): DET1 homolog isoform X1 [K10571]
- ANAPC13 (111523382): anaphase-promoting complex subunit 13 [K12456]
- 111523794: ubiquitin-conjugating enzyme E2 L3 [K04552; EC 2.3.2.23]
- STUB1 (111524029): E3 ubiquitin-protein ligase CHIP isoform X1 [K09561; EC 2.3.2.27]
- ANAPC1 (111524276): anaphase-promoting complex subunit 1 isoform X1 [K03348]
- DDB1 (111524303): DNA damage-binding protein 1 [K10610]
- SIAH1 (111524432): E3 ubiquitin-protein ligase SIAH1 isoform X2 [K04506; EC 2.3.2.27]
- RCHY1 (111524565): RING finger and CHY zinc finger domain-containing protein 1 isoform X1 [K10144; EC 2.3.2.27]
- UBE3A (111525102): ubiquitin-protein ligase E3A isoform X1 [K10587; EC 2.3.2.26]
- LYZL6 (111525408): lysozyme-like protein 6 isoform X1 [K03350]
- FBXO2 (111526300): F-box only protein 2 [K10099]
- SMURF1 (111526389): E3 ubiquitin-protein ligase SMURF1 isoform X1 [K04678; EC 2.3.2.26]
- RNF7 (111526425): RING-box protein 2 isoform X1 [K10611]
- UBB (111526445): polyubiquitin-B [K04551]
- CDC27 (111526563): cell division cycle protein 27 homolog isoform X1 [K03350]
- AIRE (111526706): autoimmune regulator [K10603]
- UBE2J2 (111526852): ubiquitin-conjugating enzyme E2 J2 isoform X1 [K04554; EC 2.3.2.23]
- UBE2G2 (111526916): ubiquitin-conjugating enzyme E2 G2 isoform X1 [K04555; EC 2.3.2.23]
- PML (111526997): protein PML isoform X1 [K10054; EC 2.3.2.-]
- 111527369: ubiquitin-conjugating enzyme E2 J2 [K04554; EC 2.3.2.23]
- 111527493: polyubiquitin-like [K04551]
- TRIP12 (111527551): E3 ubiquitin-protein ligase TRIP12 isoform X1 [K10590; EC 2.3.2.26]
- KEAP1 (111527757): kelch-like ECH-associated protein 1 [K10456]
- CBLC (111527900): E3 ubiquitin-protein ligase CBL-C [K22518; EC 2.3.2.27]
- 111528414: ubiquitin-conjugating enzyme E2 D2 isoform X1 [K06689; EC 2.3.2.23]
- MDM2 (111528609): E3 ubiquitin-protein ligase Mdm2 isoform X1 [K06643; EC 2.3.2.27]
- HERC3 (111528670): probable E3 ubiquitin-protein ligase HERC3 isoform X1 [K10614; EC 2.3.2.26]
- CDC23 (111528687): cell division cycle protein 23 homolog [K03355]
- UBE2I (111528900): SUMO-conjugating enzyme UBC9 [K10577]
- UBE2B (111529159): ubiquitin-conjugating enzyme E2 B [K10574; EC 2.3.2.23]
- SKP1 (111529166): S-phase kinase-associated protein 1 [K03094]
- UBE2C (111530024): ubiquitin-conjugating enzyme E2 C isoform X1 [K06688; EC 2.3.2.23]
- UBE2M (111530372): NEDD8-conjugating enzyme Ubc12 [K10579; EC 2.3.2.34]
- UBE2Q2 (111530421): ubiquitin-conjugating enzyme E2 Q2 isoform X1 [K10582; EC 2.3.2.23]
- CDC34 (111530527): ubiquitin-conjugating enzyme E2 R1 [K02207; EC 2.3.2.23]
- HERC2 (111530630): E3 ubiquitin-protein ligase HERC2 isoform X1 [K10595; EC 2.3.2.26]
- UBE2L3 (111530653): LOW QUALITY PROTEIN: ubiquitin-conjugating enzyme E2 L3 [K04552; EC 2.3.2.23]
- PPIL2 (111530674): RING-type E3 ubiquitin-protein ligase PPIL2 isoform X1 [K10598; EC 5.2.1.8]
- ELOB (111530698): elongin-B isoform X1 [K03873]
- PIAS3 (111531395): E3 SUMO-protein ligase PIAS3 isoform X1 [K16064; EC 2.3.2.-]
- UBE2A (111531453): ubiquitin-conjugating enzyme E2 A [K10573; EC 2.3.2.23]
- MID1 (111531478): E3 ubiquitin-protein ligase Midline-1 [K08285; EC 2.3.2.27]
- UBE3B (111532607): ubiquitin-protein ligase E3B isoform X1 [K10588; EC 2.3.2.26]
- 111532697: E3 ubiquitin-protein ligase RBX1-like [K03868; EC 2.3.2.32]
- 111532918: E3 ubiquitin-protein ligase XIAP [K04725; EC 2.3.2.27]
- UBA3 (111533449): NEDD8-activating enzyme E1 catalytic subunit isoform X1 [K10686; EC 6.2.1.64]
- 111534944: ubiquitin-40S ribosomal protein S27a [K02977]
- CUL4B (111535923): cullin-4B isoform X1 [K10609]
- ANAPC7 (111536080): anaphase-promoting complex subunit 7 [K03354]
- KLHL13 (111536096): kelch-like protein 13 isoform X1 [K10447]
- HUWE1 (111536181): E3 ubiquitin-protein ligase HUWE1 isoform X1 [K10592; EC 2.3.2.26]
- UBA1 (111536381): ubiquitin-like modifier-activating enzyme 1 isoform X1 [K03178; EC 6.2.1.45]
- 111536575: E3 ubiquitin-protein ligase SIAH1-like [K04506; EC 2.3.2.27]
- UBE2R2 (111536809): ubiquitin-conjugating enzyme E2 R2 isoform X1 [K02207; EC 2.3.2.23]
- KLHL9 (111537206): kelch-like protein 9 [K10447]
- BRCA1 (111537329): breast cancer type 1 susceptibility protein isoform X1 [K10605; EC 2.3.2.27]
- FBXW8 (111537450): F-box/WD repeat-containing protein 8 isoform X1 [K10264]
- UBE2Z (111537540): ubiquitin-conjugating enzyme E2 Z [K10585; EC 2.3.2.23]
- TRIM37 (111537640): E3 ubiquitin-protein ligase TRIM37 isoform X2 [K10608; EC 2.3.2.27]
- ANAPC16 (111537876): anaphase-promoting complex subunit 16 [K25229]
- ANAPC5 (111537907): anaphase-promoting complex subunit 5 isoform X1 [K03352]
- HERC4 (111537938): probable E3 ubiquitin-protein ligase HERC4 isoform X1 [K10615; EC 2.3.2.26]
- UBE2J1 (111538078): ubiquitin-conjugating enzyme E2 J1 isoform X1 [K10578; EC 2.3.2.23]
- BTRC (111538928): F-box/WD repeat-containing protein 1A isoform X1 [K03362]
- COP1 (111539371): E3 ubiquitin-protein ligase COP1 isoform X1 [K10143; EC 2.3.2.27]
- UBE2E1 (111539471): ubiquitin-conjugating enzyme E2 E1 isoform X1 [K20217; EC 2.3.2.23]
- PIAS2 (111539686): E3 SUMO-protein ligase PIAS2 isoform X1 [K16063; EC 2.3.2.-]
- UBE2U (111539757): ubiquitin-conjugating enzyme E2 U isoform X4 [K10584; EC 2.3.2.23]
- UBE2H (111539864): ubiquitin-conjugating enzyme E2 H isoform X1 [K10576; EC 2.3.2.23]
- BIRC3 (111540065): baculoviral IAP repeat-containing protein 3 isoform X1 [K16060]
- BIRC2 (111540066): baculoviral IAP repeat-containing protein 2/3 [K16060]
- CUL5 (111540099): LOW QUALITY PROTEIN: cullin-5 [K10612]
- UBE4A (111540207): ubiquitin conjugation factor E4 A isoform X1 [K10596; EC 2.3.2.27]
- CBL (111540239): E3 ubiquitin-protein ligase CBL isoform X1 [K04707; EC 2.3.2.27]
- ANAPC15 (111540902): anaphase-promoting complex subunit 15 isoform X1 [K25228]
- NHLRC1 (111541037): E3 ubiquitin-protein ligase NHLRC1 [K10602; EC 2.3.2.27]
- 111541210: ubiquitin-conjugating enzyme E2 N-like [K10580; EC 2.3.2.23]
- 111541382: ubiquitin-conjugating enzyme E2 N-like [K10580; EC 2.3.2.23]
- WWP2 (111541414): NEDD4-like E3 ubiquitin-protein ligase WWP2 [K05630; EC 2.3.2.26]
- ERCC8 (111541606): DNA excision repair protein ERCC-8 isoform X1 [K10570]
- MAP3K1 (111541624): mitogen-activated protein kinase kinase kinase 1 isoform X1 [K04416; EC 2.7.11.25]
- ANAPC11 (111542291): anaphase-promoting complex subunit 11 [K03358]
- SOCS3 (111542349): suppressor of cytokine signaling 3 [K04696]
- UBE2O (111542385): (E3-independent) E2 ubiquitin-conjugating enzyme isoform X1 [K10581; EC 2.3.2.24]
- SMURF2 (111542523): E3 ubiquitin-protein ligase SMURF2 isoform X1 [K04678; EC 2.3.2.26]
- UBE2E3 (111542788): ubiquitin-conjugating enzyme E2 E3 [K20217; EC 2.3.2.23]
- CBLB (111542832): E3 ubiquitin-protein ligase CBL-B isoform X1 [K22517; EC 2.3.2.27]
- CUL7 (111543062): cullin-7 isoform X1 [K10613]
- UBE2Q1 (111543724): ubiquitin-conjugating enzyme E2 Q1 [K10582; EC 2.3.2.23]
- UBE4B (111544655): ubiquitin conjugation factor E4 B isoform X1 [K10597; EC 2.3.2.27]
- PRPF19 (111544829): pre-mRNA-processing factor 19 [K10599; EC 2.3.2.27]
- UBE2L6 (111544865): ubiquitin/ISG15-conjugating enzyme E2 L6 isoform X1 [K04553; EC 2.3.2.23]
- DDB2 (111544893): DNA damage-binding protein 2 isoform X1 [K10140]
- BIRC6 (111545411): baculoviral IAP repeat-containing protein 6 isoform X1 [K10586; EC 2.3.2.23]
- FBXO4 (111545482): F-box only protein 4 [K10291]
- SKP2 (111545519): S-phase kinase-associated protein 2 isoform X1 [K03875]
- 111545552: ubiquitin-conjugating enzyme E2 D3-like [K06689; EC 2.3.2.23]
- RHOBTB2 (111545696): rho-related BTB domain-containing protein 2 [K07868]
- CDC16 (111546351): cell division cycle protein 16 homolog isoform X1 [K03353]
- CUL4A (111546375): cullin-4A isoform X1 [K10609]
- CUL2 (111546668): cullin-2 [K03870]
- UBE2QL1 (111546770): ubiquitin-conjugating enzyme E2Q-like protein 1 [K10582; EC 2.3.2.23]
- NEDD4L (111546863): E3 ubiquitin-protein ligase NEDD4-like isoform X1 [K13305; EC 2.3.2.26]
- VHL (111546933): von Hippel-Lindau disease tumor suppressor isoform X1 [K03871]
- 111547100: ubiquitin-conjugating enzyme E2 N-like [K10580; EC 2.3.2.23]
- FBXW11 (111547216): F-box/WD repeat-containing protein 11 isoform X1 [K03362]
- UBE2D3 (111547975): ubiquitin-conjugating enzyme E2 D3 [K06689; EC 2.3.2.23]
- UBOX5 (111548078): RING finger protein 37 [K10600; EC 2.3.2.27]
- ITCH (111548161): E3 ubiquitin-protein ligase Itchy homolog isoform X1 [K05632; EC 2.3.2.26]
- PIAS1 (111548338): E3 SUMO-protein ligase PIAS1 [K04706; EC 2.3.2.-]
- CDC20 (111548724): cell division cycle protein 20 homolog [K03363]
- RBX1 (111548968): E3 ubiquitin-protein ligase RBX1 [K03868; EC 2.3.2.32]
- CUL3 (111549233): cullin-3 isoform X1 [K03869]
- WWP1 (111549658): NEDD4-like E3 ubiquitin-protein ligase WWP1 isoform X1 [K05633; EC 2.3.2.26]
- ANAPC4 (111549830): anaphase-promoting complex subunit 4 isoform X1 [K03351]
- 111549969: LOW QUALITY PROTEIN: ubiquitin-conjugating enzyme E2 C-like [K06688; EC 2.3.2.23]
- PRKN (111550282): E3 ubiquitin-protein ligase parkin isoform X1 [K04556; EC 2.3.2.31]
- TRIM32 (111550318): E3 ubiquitin-protein ligase TRIM32 [K10607; EC 2.3.2.27]
- CDC26 (111550344): anaphase-promoting complex subunit CDC26 isoform X1 [K03359]
- UBE2N (111550896): ubiquitin-conjugating enzyme E2 N [K10580; EC 2.3.2.23]
- UBE2K (111550940): ubiquitin-conjugating enzyme E2 K isoform X1 [K04649; EC 2.3.2.23]
- CUL1 (111551417): cullin-1 [K03347]
- UBE3C (111551418): ubiquitin-protein ligase E3C isoform X1 [K10589; EC 2.3.2.26]
- UBR5 (111551572): E3 ubiquitin-protein ligase UBR5 isoform X1 [K10593; EC 2.3.2.26]
- MGRN1 (111551725): E3 ubiquitin-protein ligase MGRN1 isoform X1 [K10604; EC 2.3.2.27]
- UBE2D4 (111552308): ubiquitin-conjugating enzyme E2 D4 isoform X1 [K06689; EC 2.3.2.23]
- FBXW7 (111553047): F-box/WD repeat-containing protein 7 isoform X1 [K10260]
- ANAPC2 (111553089): anaphase-promoting complex subunit 2 isoform X1 [K03349]
- FANCL (111553447): E3 ubiquitin-protein ligase FANCL isoform X1 [K10606; EC 2.3.2.27]
- NEDD4 (111553677): E3 ubiquitin-protein ligase NEDD4 isoform X1 [K10591; EC 2.3.2.26]
- UBE2F (111553786): NEDD8-conjugating enzyme UBE2F isoform X1 [K10687; EC 2.3.2.34]
- UBA2 (111553904): SUMO-activating enzyme subunit 2 isoform X1 [K10685; EC 6.2.1.45]
- 111553911: ubiquitin-conjugating enzyme E2 N-like [K10580; EC 2.3.2.23]
- UBA52 (111554206): ubiquitin-60S ribosomal protein L40 [K02927]
- 111554632: NEDD8-conjugating enzyme UBE2F-like isoform X1 [K10687; EC 2.3.2.34]
- 111554673: ubiquitin-conjugating enzyme E2 N-like [K10580; EC 2.3.2.23]
- 111554781: ubiquitin-conjugating enzyme E2 L3-like [K04552; EC 2.3.2.23]
- SOCS1 (111555212): suppressor of cytokine signaling 1 [K04694]
- UBA7 (111555440): ubiquitin-like modifier-activating enzyme 7 isoform X1 [K10698; EC 6.2.1.45]
- UBA6 (111555793): ubiquitin-like modifier-activating enzyme 6 isoform X1 [K10699; EC 6.2.1.45]
- 113219495: ubiquitin-conjugating enzyme E2 D2 isoform X1 [K06689; EC 2.3.2.23]
- 113220490: ubiquitin-conjugating enzyme E2 N [K10580; EC 2.3.2.23]
- VHLL (113221554): LOW QUALITY PROTEIN: von Hippel-Lindau-like protein [K03871]
- 113221709: ubiquitin-conjugating enzyme E2 I [K10577]
- 113225158: polyubiquitin-like [K04551]

Related pathways:
- Proteasome
